Selenocysteinyl-tRNA(Sec) biosynthesis in Cuspidothrix issatschenkoi CHARLIE-1

Class: Aminoacyl-tRNA biosynthesis. Proteins placed by automatic annotation (unreviewed entries).

Sub-pathway: L-seryl-tRNA(Sec) from L-serine and tRNA(Sec)
Step 1 of 1: serine--tRNA ligase (EC 6.1.1.11). Genes: serS (CUN59_14700, A0A2S6CSD3)
  tRNA(Sec) + L-serine + ATP = L-seryl-tRNA(Sec) + AMP + diphosphate + H(+) [RHEA:42580]
  tRNA(Ser) + L-serine + ATP = L-seryl-tRNA(Ser) + AMP + diphosphate + H(+) [RHEA:12292]
